Arginine biosynthesis in SAR92 clade bacterium H455

Genome GCA_024802545.1 (Gammaproteobacteria); 11 of 12 orthologous groups present.

- ArgA, N-acetylglutamate synthase (COG1246; EC 2.3.1.1): NYF23_01530 (UVW35302.1, 440 aa)
  L-glutamate + acetyl-CoA = N-acetyl-L-glutamate + CoA + H(+)
- ArgJ, Glutamate N-acetyltransferase (ornithine transacetylase) (COG1364; EC 2.3.1.1;EC 2.3.1.35): NYF23_04750 (UVW35920.1, 409 aa)
  L-glutamate + acetyl-CoA = N-acetyl-L-glutamate + CoA + H(+); N(2)-acetyl-L-ornithine + L-glutamate = N-acetyl-L-glutamate + L-ornithine
- ArgB, N-acetylglutamate kinase (COG0548; EC 2.7.2.8): NYF23_01385 (UVW35273.1, 306 aa), NYF23_01530 (UVW35302.1, 440 aa)
  N-acetyl-L-glutamate + ATP = N-acetyl-L-glutamyl 5-phosphate + ADP
- ArgC, N-acetyl-gamma-glutamylphosphate reductase (COG0002; EC 1.2.1.38): NYF23_00035 (UVW35011.1, 350 aa)
  N-acetyl-L-glutamate 5-semialdehyde + phosphate + NADP(+) = N-acetyl-L-glutamyl 5-phosphate + NADPH + H(+)
- ArgD, Acetylornithine aminotransferase (COG4992; EC 2.6.1.11;EC 2.6.1.17): NYF23_03160 (UVW35619.1, 392 aa)
  N(2)-acetyl-L-ornithine + 2-oxoglutarate = N-acetyl-L-glutamate 5-semialdehyde + L-glutamate; N-succinyl-(2S,6S)-2,6-diaminopimelate + 2-oxoglutarate = (S)-2-succinylamino-6-oxoheptanedioate + L-glutamate
- ArgE, Acetylornithine deacetylase (COG0624; EC 3.5.1.16): NYF23_01535 (UVW35303.1, 373 aa), NYF23_07705 (UVW33925.1, 393 aa)
  N(2)-acetyl-L-ornithine + H2O = L-ornithine + acetate
- CarA, Carbamoylphosphate synthase small subunit (COG0505; EC 6.3.5.5): NYF23_03140 (UVW35615.1, 380 aa)
  hydrogencarbonate + L-glutamine + 2 ATP + H2O = carbamoyl phosphate + L-glutamate + 2 ADP + phosphate + 2 H(+)
- CarB, Carbamoylphosphate synthase large subunit (COG0458; EC 6.3.5.5): NYF23_03145 (UVW35616.1, 1072 aa)
  hydrogencarbonate + L-glutamine + 2 ATP + H2O = carbamoyl phosphate + L-glutamate + 2 ADP + phosphate + 2 H(+)
- ArgF, Ornithine carbamoyltransferase (COG0078; EC 2.1.3.3): NYF23_03155 (UVW35618.1, 306 aa)
  carbamoyl phosphate + L-ornithine = L-citrulline + phosphate + H(+)
- ArgG, Argininosuccinate synthase (COG0137; EC 6.3.4.5): NYF23_12270 (UVW34775.1, 405 aa)
  L-citrulline + L-aspartate + ATP = 2-(N(omega)-L-arginino)succinate + AMP + diphosphate + H(+)
- ArgH, Argininosuccinate lyase (COG0165; EC 4.3.2.1): NYF23_03425 (UVW35670.1, 475 aa)
  2-(N(omega)-L-arginino)succinate = fumarate + L-arginine
Not found in this genome: ArgD (COG0160)
